Organism: Olea europaea
Source: MapMan bin assignment (PLAZA 5.0)

Genes assigned to this bin (4):
Oeu039731.1 Oeu030789.1 Oeu039730.1 Oeu008431.1

MapMan bin: Redox homeostasis > ascorbate-based redox regulation > ascorbate metabolism > L-galactose biosynthesis pathway > phosphomannose isomerase (PMI)
Identifier: 10.5.6.1.1
Parent bin: Redox homeostasis > ascorbate-based redox regulation > ascorbate metabolism > L-galactose biosynthesis pathway
